XMP biosynthesis via de novo pathway in Leptospira ognonensis

Class: Purine metabolism. Proteins placed by automatic annotation (unreviewed entries).

Sub-pathway: XMP from IMP
Step 1 of 1: IMP dehydrogenase (EC 1.1.1.205). Genes: guaB (EHQ58_18360, A0A4R9JUB0)
  IMP + NAD(+) + H2O = XMP + NADH + H(+) [RHEA:11708]
